L-alanine degradation via dehydrogenase pathway in Microbacterium marinum

Class: Amino-acid degradation. Proteins placed by automatic annotation (unreviewed entries).

Sub-pathway: NH(3) and pyruvate from L-alanine
Step 1 of 1: alanine dehydrogenase (EC 1.4.1.1). Genes: BKA24_002477 (A0A7W7BRZ9)
  L-alanine + NAD(+) + H2O = pyruvate + NH4(+) + NADH + H(+) [RHEA:18405]
